N-acetylneuraminate degradation in Flavobacterium cupreum

Class: Amino-sugar metabolism. Proteins placed by automatic annotation (unreviewed entries).

Sub-pathway: D-fructose 6-phosphate from N-acetylneuraminate
Step 5 of 5: glucosamine-6-phosphate deaminase (EC 3.5.99.6). Genes: nagB (D0817_12940, A0A434A6X6)
  alpha-D-glucosamine 6-phosphate + H2O = beta-D-fructose 6-phosphate + NH4(+) [RHEA:12172]
